Pathway: Arginine and proline metabolism - Manihot esculenta (cassava)
KEGG pathway mesc00330
Organism: Manihot esculenta (cassava) (Eukaryotes > Plants > Eudicots > Spurge family)
Derived from the reference map by orthology, which does not show that the pathway is active here.
Class: Metabolism > Amino acid metabolism

## Proline metabolism (module M00972, complete in this genome)
Step 1: L-Ornithine <=> L-Glutamate 5-semialdehyde. L-Ornithine + 2-Oxoglutarate <=> L-Glutamate 5-semialdehyde + L-Glutamate (R00667, EC 2.6.1.13). Catalysed by ornithine--oxo-acid transaminase: 110605244, 110602215.
Step 2: L-Glutamate 5-semialdehyde <=> (S)-1-Pyrroline-5-carboxylate. L-Glutamate 5-semialdehyde <=> (S)-1-Pyrroline-5-carboxylate + H2O (R03314). Non-enzymatic.
Step 3: (S)-1-Pyrroline-5-carboxylate <=> L-Proline. L-Proline + NAD+ <=> (S)-1-Pyrroline-5-carboxylate + NADH + H+ (R01248, EC 1.5.1.2). Catalysed by pyrroline-5-carboxylate reductase: 110622647. Alternatively: L-Proline + NADP+ <=> (S)-1-Pyrroline-5-carboxylate + NADPH + H+ (R01251, EC 1.5.1.2). Catalysed by pyrroline-5-carboxylate reductase: 110622647.
Step 4: L-Proline => (S)-1-Pyrroline-5-carboxylate. L-Proline + Quinone <=> (S)-1-Pyrroline-5-carboxylate + Hydroquinone (R01253, EC 1.5.5.2). Catalysed by proline dehydrogenase: 110605694.

## Proline biosynthesis, glutamate => proline (module M00015, complete in this genome)
Step 1: L-Glutamate => L-Glutamyl 5-phosphate. ATP + L-Glutamate <=> ADP + L-Glutamyl 5-phosphate (R00239, EC 2.7.2.11). Catalysed by delta-1-pyrroline-5-carboxylate synthetase: 110619320, 110625066.
Step 2: L-Glutamyl 5-phosphate => L-Glutamate 5-semialdehyde. L-Glutamate 5-semialdehyde + Orthophosphate + NADP+ <=> L-Glutamyl 5-phosphate + NADPH + H+ (R03313, EC 1.2.1.41). Catalysed by delta-1-pyrroline-5-carboxylate synthetase: 110619320, 110625066.
Step 3: L-Glutamate 5-semialdehyde <=> (S)-1-Pyrroline-5-carboxylate. L-Glutamate 5-semialdehyde <=> (S)-1-Pyrroline-5-carboxylate + H2O (R03314). Non-enzymatic.
Step 4: (S)-1-Pyrroline-5-carboxylate <=> L-Proline. Reaction R01251 (110622647), as in step 3 of module M00972.

## Polyamine biosynthesis, arginine => ornithine => putrescine (module M00134, complete in this genome)
Step 1: L-Arginine => L-Ornithine. L-Arginine + H2O <=> L-Ornithine + Urea (R00551, EC 3.5.3.1). Catalysed by arginase: 110614593, 122721611.
Step 2: L-Ornithine => Putrescine. L-Ornithine <=> Putrescine + CO2 (R00670, EC 4.1.1.17). Catalysed by ornithine decarboxylase: 110606464, 110628974.

## Polyamine biosynthesis, arginine => agmatine => putrescine => spermidine (module M00133, partly present)
Step 1: L-Arginine => Agmatine. L-Arginine <=> Agmatine + CO2 (R00566, EC 4.1.1.19). Catalysed by arginine decarboxylase: 110613776, 110627135.
Step 2: Agmatine => Putrescine. Reaction R01157. No gene is listed for this step.
Step 3: New starting compound: S-Adenosyl-L-methionine => S-Adenosylmethioninamine. S-Adenosyl-L-methionine + H+ <=> S-Adenosylmethioninamine + CO2 (R00178, EC 4.1.1.50). Catalysed by S-adenosylmethionine decarboxylase: 110609675, 110631050, 110599775, 110630917, 110611148, 110617423, 110601356.
Step 4: S-Adenosylmethioninamine + Putrescine => Spermidine. S-Adenosylmethioninamine + Putrescine <=> 5'-Methylthioadenosine + Spermidine (R01920, EC 2.5.1.16). Catalysed by spermidine synthase: 110629348, 110617781, 110600381, 110600399, 110628403, 110616518.

## Further reactions
* N4-Acetylaminobutanal => 4-Acetamidobutanoate. N4-Acetylaminobutanal + NAD+ + H2O <=> 4-Acetamidobutanoate + NADH + H+ (R05050, EC 1.2.1.3). Catalysed by aldehyde dehydrogenase (NAD+): 110599857, 110628642, 110630855, 110617055, 110607120, 110605062, 110606159, 110606016, 110630203; aldehyde dehydrogenase family 7 member A1: 110613709, 110626659, 110626662.
* L-Glutamate 5-semialdehyde => L-Glutamate. L-Glutamate 5-semialdehyde + NADP+ + H2O <=> L-Glutamate + NADPH + H+ (R13148, EC 1.2.1.88). Catalysed by 1-pyrroline-5-carboxylate dehydrogenase: 110599707.
* L-Arginine => N(omega)-Hydroxyarginine. L-Arginine + Oxygen + NADPH + H+ <=> N(omega)-Hydroxyarginine + NADP+ + H2O (R00558, EC 1.14.13.39). Catalysed by nitric oxide-associated protein 1, plant: 110609785.
* N(omega)-Hydroxyarginine => Nitric oxide. NADPH + 2 N(omega)-Hydroxyarginine + 2 Oxygen + H+ <=> NADP+ + 2 Nitric oxide + 2 L-Citrulline + 2 H2O (R00111, EC 1.14.13.39). Catalysed by nitric oxide-associated protein 1, plant: 110609785.
* 4-Guanidinobutanamide => 4-Guanidinobutanoate. 4-Guanidinobutanamide + H2O <=> 4-Guanidinobutanoate + Ammonia (R03180, EC 3.5.1.4). Catalysed by amidase: 110612608, 110607593, 110612932, 110623157, 110626274, 110608083.
* Agmatine => N-Carbamoylputrescine. Agmatine + H2O <=> N-Carbamoylputrescine + Ammonia (R01416, EC 3.5.3.12). Catalysed by agmatine deiminase: 110617380.
* N-Carbamoylputrescine => Putrescine. N-Carbamoylputrescine + H2O <=> Putrescine + CO2 + Ammonia (R01152, EC 3.5.1.53). Catalysed by N-carbamoylputrescine amidase: 110613354.
* 4-Aminobutyraldehyde => 4-Aminobutanoate. 4-Aminobutyraldehyde + NADP+ + H2O <=> 4-Aminobutanoate + NADPH + H+ (R01986, EC 1.2.1.3). Catalysed by aldehyde dehydrogenase (NAD+): 110599857, 110628642, 110630855, 110617055, 110607120, 110605062, 110606159, 110606016, 110630203; aldehyde dehydrogenase family 7 member A1: 110613709, 110626659, 110626662.
* 4-Aminobutyraldehyde => 4-Aminobutanoate. 4-Aminobutyraldehyde + NAD+ + H2O <=> 4-Aminobutanoate + NADH + H+ (R02549, EC 1.2.1.3). Catalysed by aldehyde dehydrogenase (NAD+): 110599857, 110628642, 110630855, 110617055, 110607120, 110605062, 110606159, 110606016, 110630203; aldehyde dehydrogenase family 7 member A1: 110613709, 110626659, 110626662.
* Spermidine => 4-Aminobutyraldehyde. Spermidine + Oxygen + H2O <=> 1,3-Diaminopropane + 4-Aminobutyraldehyde + Hydrogen peroxide (R01914, EC 1.5.3.14). Catalysed by polyamine oxidase: 110631271, 110618419, 110616473, 110624143.
* Spermine => Spermidine. Spermine + Oxygen + H2O <=> Spermidine + 3-Aminopropanal + Hydrogen peroxide (R09076, EC 1.5.3.16, 1.5.3.17). Catalysed by spermine oxidase: 110603148, 110610333; polyamine oxidase: 110631271, 110618419, 110616473, 110624143; polyamine oxidase: 110608659, 110600153, 110604601.
* Spermidine => Putrescine. Spermidine + Oxygen + H2O <=> Putrescine + 3-Aminopropanal + Hydrogen peroxide (R09077, EC 1.5.3.17). Catalysed by polyamine oxidase: 110608659, 110600153, 110604601.
* L-Glutamate 5-semialdehyde => L-Glutamate. L-Glutamate 5-semialdehyde + NAD+ + H2O <=> L-Glutamate + NADH + H+ (R00245, EC 1.2.1.88). Catalysed by 1-pyrroline-5-carboxylate dehydrogenase: 110599707.
* (S)-1-Pyrroline-5-carboxylate => L-Glutamate. (S)-1-Pyrroline-5-carboxylate + NAD+ + 2 H2O <=> L-Glutamate + NADH + H+ (R00707, EC 1.2.1.88). Catalysed by 1-pyrroline-5-carboxylate dehydrogenase: 110599707.
* L-Proline => Hydroxyproline. L-Proline + 2-Oxoglutarate + Oxygen <=> Hydroxyproline + Succinate + CO2 (R01252, EC 1.14.11.2). Catalysed by prolyl 4-hydroxylase: 110609583, 110602139, 110614655, 110616919, 110619712, 110628326, 110613517, 110607006, 110602545, 110616270, 110604801.
* L-1-Pyrroline-3-hydroxy-5-carboxylate => Hydroxyproline. Hydroxyproline + NAD+ <=> L-1-Pyrroline-3-hydroxy-5-carboxylate + NADH + H+ (R03291, EC 1.5.1.2). Catalysed by pyrroline-5-carboxylate reductase: 110622647.
* L-1-Pyrroline-3-hydroxy-5-carboxylate => Hydroxyproline. Hydroxyproline + NADP+ <=> L-1-Pyrroline-3-hydroxy-5-carboxylate + NADPH + H+ (R03293, EC 1.5.1.2). Catalysed by pyrroline-5-carboxylate reductase: 110622647.
* L-4-Hydroxyglutamate semialdehyde => L-erythro-4-Hydroxyglutamate. L-erythro-4-Hydroxyglutamate + NADH + H+ <=> L-4-Hydroxyglutamate semialdehyde + NAD+ + H2O (R05051, EC 1.2.1.88). Catalysed by 1-pyrroline-5-carboxylate dehydrogenase: 110599707.
* L-erythro-4-Hydroxyglutamate => (4R)-4-Hydroxy-2-oxoglutarate. L-erythro-4-Hydroxyglutamate + 2-Oxoglutarate <=> (4R)-4-Hydroxy-2-oxoglutarate + L-Glutamate (R05052, EC 2.6.1.1). Catalysed by aspartate aminotransferase, chloroplastic: 110604109; aspartate aminotransferase, cytoplasmic: 110611740, 110612445, 110612244; aspartate aminotransferase, mitochondrial: 110621625, 110600771.
* L-1-Pyrroline-3-hydroxy-5-carboxylate => L-erythro-4-Hydroxyglutamate. L-1-Pyrroline-3-hydroxy-5-carboxylate + NAD+ + 2 H2O <=> L-erythro-4-Hydroxyglutamate + NADH + H+ (R04444, EC 1.2.1.88). Catalysed by 1-pyrroline-5-carboxylate dehydrogenase: 110599707.
* L-1-Pyrroline-3-hydroxy-5-carboxylate => L-erythro-4-Hydroxyglutamate. L-1-Pyrroline-3-hydroxy-5-carboxylate + NADP+ + 2 H2O <=> L-erythro-4-Hydroxyglutamate + NADPH + H+ (R04445, EC 1.2.1.88). Catalysed by 1-pyrroline-5-carboxylate dehydrogenase: 110599707.
* Peptide => L-Proline. Peptide + H2O <=> L-Proline + Peptide (R00135, EC 3.4.11.5). Catalysed by proline iminopeptidase: 110619605.

## Modules complete in this genome
* Polyamine biosynthesis, arginine => ornithine => putrescine (M00134)
* Proline biosynthesis, glutamate => proline (M00015)
* Proline degradation, proline => glutamate (M00970)
* Proline metabolism (M00972)
